Gut microbiome atlas model msp_0954: Valine, leucine and isoleucine degradation
Organism: unclassified Sutterellaceae (metagenomic species pangenome msp_0954)
7 reactions.
The model file names no subsystems; reactions are grouped by the subsystem or pathway that their identifiers have in BiGG, VMH, KEGG or MetaCyc, so a group may be only a fragment of its pathway.

1. L-Leucine:2-oxoglutarate aminotransferase, EC 2.6.1.42, 2.6.1.6, 2.6.1.67
   2-Oxoglutarate + L-Leucine <-> L-Glutamate + 4MOP  (cytosol)

2. L-Valine:2-oxoglutarate aminotransferase, EC 2.6.1.42, 2.6.1.6
   2-Oxoglutarate + L-Valine <-> L-Glutamate + 3-Methyl-2-oxobutanoate  (cytosol)

3. L-Isoleucine:2-oxoglutarate aminotransferase, EC 2.6.1.42
   2-Oxoglutarate + L-Isoleucine <-> L-Glutamate + 3MOP  (cytosol)

4. (S)-Methylmalonate semialdehyde:NAD+ oxidoreductase, EC 1.2.1.3
   H2O + NAD + 3-Oxo-2-methylpropanoate -> NADH + 2 H+ + Methylmalonate  (cytosol)

5. 3-Hydroxyisopentyl-CoA hydro-lyase, EC 4.2.1.17
   3-Hydroxyisovaleryl-CoA -> H2O + Dimethylacryloyl-CoA  (cytosol)

6. (2S,3S)-3-Hydroxy-2-methylbutanoyl-CoA hydro-liase, EC 4.2.1.17
   2-methyl-3-hydroxy-butyryl-CoA <-> H2O + Tiglyl-CoA  (cytosol)

7. (S)-3-Hydroxyisobutyryl-CoA hydro-lyase, EC 4.2.1.17
   H2O + Methacrylyl-CoA <-> (S)-3-Hydroxyisobutyryl-CoA  (cytosol)